Organism: Nitrosococcus watsonii C-113. Proteins placed by automatic annotation (unreviewed entries).

Member: pyrroloquinoline-quinone synthase (EC 1.3.3.11). Genes: pqqC (Nwat_0496, D8KAE6)
  6-(2-amino-2-carboxyethyl)-7,8-dioxo-1,2,3,4,7,8-hexahydroquinoline-2,4-dicarboxylate + 3 O2 = pyrroloquinoline quinone + 2 H2O2 + 2 H2O + H(+) [RHEA:10692]
Member: PqqA peptide cyclase (EC 1.21.98.4). Genes: pqqE (Nwat_0494, D8KAE4)
  [PQQ precursor protein] + S-adenosyl-L-methionine = E-Y cross-linked-[PQQ precursor protein] + 5'-deoxyadenosine + L-methionine + H(+) [RHEA:56836]
Other members. Genes: pqqD (Nwat_0495, D8KAE5), pqqB (Nwat_0497, D8KAE7), pqqA (Nwat_0498, D8KAE8)

Pathway: pyrroloquinoline quinone biosynthesis (cofactor biosynthesis) in Nitrosococcus watsonii C-113.
